Organism: Solanum lycopersicum
Source: MapMan bin assignment (MapMan store resource 539)

Component (1):
- Solyc05g050960

Component (1):
LOC101245268

MapMan bin: Cell division > meiotic recombination > DNA strand exchange > RAD51c-XRCC3 accessory DSB repair heterodimer
Identifier: 13.3.4.3
Parent bin: Cell division > meiotic recombination > DNA strand exchange
Child terms with annotated genes: Cell division > meiotic recombination > DNA strand exchange > RAD51c-XRCC3 accessory DSB repair heterodimer > component RAD51C (1); Cell division > meiotic recombination > DNA strand exchange > RAD51c-XRCC3 accessory DSB repair heterodimer > component XRCC3 (1)
